Glycine cleavage in Amylibacter IMCC11727

Genome GCF_029854195.1 (Alphaproteobacteria); 5 of 5 orthologous groups present.

- GcvP1, Glycine cleavage system protein P (pyridoxal-binding), N-terminal domain (COG0403; EC 1.4.4.2): QBD29_RS15540 (WP_280098993.1, 947 aa)
  N(6)-[(R)-lipoyl]-L-lysyl-[glycine-cleavage complex H protein] + glycine + H(+) = N(6)-[(R)-S(8)-aminomethyldihydrolipoyl]-L-lysyl-[glycine-cleavage complex H protein] + CO2
- GcvP2, Glycine cleavage system protein P (pyridoxal-binding), C-terminal domain (COG1003; EC 1.4.4.2): QBD29_RS15540 (WP_280098993.1, 947 aa)
  N(6)-[(R)-lipoyl]-L-lysyl-[glycine-cleavage complex H protein] + glycine + H(+) = N(6)-[(R)-S(8)-aminomethyldihydrolipoyl]-L-lysyl-[glycine-cleavage complex H protein] + CO2
- GcvT, Glycine cleavage system protein T (aminomethyltransferase) (COG0404; EC 2.1.2.10): QBD29_RS01370 (WP_280099549.1, 790 aa), QBD29_RS01440 (WP_280099563.1, 382 aa), QBD29_RS02625 (WP_280099777.1, 814 aa), QBD29_RS02635 (WP_280099779.1, 815 aa), QBD29_RS05035 (WP_280100223.1, 807 aa), QBD29_RS06815 (WP_280100545.1, 803 aa), QBD29_RS07555 (WP_280100691.1, 823 aa), QBD29_RS09020 (WP_280097763.1, 806 aa), QBD29_RS10965 (WP_280098135.1, 367 aa), QBD29_RS13085 (WP_280098535.1, 1008 aa), QBD29_RS15455 (WP_280098978.1, 810 aa), QBD29_RS15530 (WP_280098991.1, 357 aa), QBD29_RS15880 (WP_280099059.1, 833 aa), QBD29_RS17190 (WP_280099303.1, 982 aa)
  N(6)-[(R)-S(8)-aminomethyldihydrolipoyl]-L-lysyl-[protein] + (6S)-5,6,7,8-tetrahydrofolate = N(6)-[(R)-dihydrolipoyl]-L-lysyl-[protein] + (6R)-5,10-methylene-5,6,7,8-tetrahydrofolate + NH4(+)
- GcvH, Glycine cleavage system protein H (lipoate-binding) (COG0509): QBD29_RS15535 (WP_280098992.1, 119 aa)
- Lpd, Dihydrolipoyl dehydrogenase (COG1249; EC 1.8.1.4): QBD29_RS00720 (WP_280099424.1, 475 aa), QBD29_RS08455 (WP_280100863.1, 462 aa), QBD29_RS10300 (WP_280098008.1, 464 aa), QBD29_RS10645 (WP_280098074.1, 449 aa), QBD29_RS16470 (WP_280099170.1, 471 aa)
  N(6)-[(R)-dihydrolipoyl]-L-lysyl-[protein] + NAD(+) = N(6)-[(R)-lipoyl]-L-lysyl-[protein] + NADH + H(+)
